Organism: Panicum virgatum
Source: SwitchgrassCyc enzyme list, placed on PMN pathways by enzyme name (computationally predicted pathway/genome database)

Steps:
1. 2-phenylethanol + acetyl-CoA => phenylethyl acetate + coenzyme A (EC 2.3.1.224)
   enzyme: phenylethanol acetyltransferase, encoded by Pavir.7KG013700, Pavir.7KG013745, Pavir.7KG032700, Pavir.2KG091800, Pavir.7NG060500, Pavir.7NG107289

Genes (6): Pavir.7KG013700, Pavir.7KG013745, Pavir.7KG032700, Pavir.2KG091800, Pavir.7NG060500, Pavir.7NG107289

The pathway described above is: phenylethyl acetate biosynthesis

Identifier: PWY-7075
Pathway class: Aromatic Compound Biosynthesis; Aroma Compound Biosynthesis; Metabolite Interconversion
Linked pathways: 2-phenylethanol -> phenylethanol biosynthesis
Expected taxonomic range: Spermatophyta
Expected taxonomic range: Spermatophyta
References: PMID 15326281, 15862098, 12692346, 16525891, 13058402, 16845703

Summary (from the reference record of this pathway):
Phenylethyl acetate has been found in a number of plants and belongs to the major group of volatile esters which define scent in flowering plants. The many volatiles that determine the composition of scent in plants are biosynthesized by a relatively small number of enzymes [PMID 15326281] which belong to basically three gene families: O-methyltransferases, acyltransferases and terpene synthases [PMID 15862098]. Acetyltransferases generally express activities towards a broader substrate spectrum; the ones which specifically acetylate 2-phenylethanol have been identified in the genus Rosa [PMID 12692346], Petunia [PMID 16525891] and Cucumis. However, to determine their role with certainty in vivo is difficult and often remains to be elucidated. It has been proposed that the specificity of acetyltransferases may be dependent on the availability of substrates and that the preferred substrates ascertained in vitro may not be consistent with the in vivo 'natural' substrate of the acetyltransferase [PMID 16525891]. The corresponding esterases which would convert phenylethyl acetate back to 2-phenylethanol still remain to be determined. However, enzymes expressing activities towards similar compounds like 1-phenylethyl acetate or phenyl acetate [PMID 13058402] in plants and microorganisms [PMID 16845703] have already been reported.
